Protein modification > acetylation > NatC N-terminal acetylase complex > auxiliary component NAA35
Cucumis sativus L., MapMan bin assignment (PLAZA 5.0)

Identifier: 18.2.3.2
Parent bin: Protein modification > acetylation > NatC N-terminal acetylase complex

Genes assigned to this bin (1):
- CsaV3_1G027890
